Carbohydrate-active enzymes of one genome, by CAZy family (locus or protein name [GenBank protein]).
Glycoside Hydrolases (GH) in 35 proteins; GlycosylTransferases (GT) in 36 proteins; Polysaccharide Lyases (PL) in 2 proteins; Carbohydrate Esterases (CE) in 13 proteins; Carbohydrate-Binding Modules (CBM) in 15 proteins

GH1 (7): AB0R87_18120 [XCT09921.1]; AB0R87_18555 [XCT10005.1]; AB0R87_10980 [XCT08596.1]; AB0R87_18650 (BglA) [XCT11952.1]; AB0R87_01435 [XCT10341.1]; AB0R87_09105 [XCT11755.1]; AB0R87_18240 [XCT09944.1]
GH3 (1): AB0R87_01020 [XCT10270.1]
GH4 (3): AB0R87_17945 [XCT09886.1]; AB0R87_03620 [XCT10742.1]; AB0R87_09150 [XCT11764.1]
GH5 (1): AB0R87_08155 [XCT11582.1]
GH9+CBM3 (1): AB0R87_08140 [XCT11861.1]
GH10 (1): AB0R87_08150 [XCT11581.1]
GH11 (1): AB0R87_09495 [XCT11879.1]
GH13 (1): AB0R87_03915 (TreC) [XCT10798.1]
GH16 (1): AB0R87_02740 [XCT10585.1]
GH23 (2): AB0R87_09585 [XCT08325.1]; AB0R87_05725 [XCT11124.1]
GH28 (1): AB0R87_15485 [XCT09418.1]
GH30 (1): AB0R87_09135 [XCT11761.1]
GH32 (1): AB0R87_17710 [XCT09842.1]
GH38 (1): AB0R87_01465 (MngB) [XCT10347.1]
GH42 (1): AB0R87_18480 [XCT09990.1]
GH43+CBM6 (1): AB0R87_09140 [XCT11762.1]
GH43+CBM91 (1): AB0R87_09515 [XCT08311.1]
GH48 (1): AB0R87_08145 [XCT11580.1]
GH51 (1): AB0R87_13080 [XCT08987.1]
GH53 (1): AB0R87_18475 [XCT09989.1]
GH73 (1): AB0R87_16590 [XCT09629.1]
GH105 (1): AB0R87_13825 [XCT09131.1]
GH126 (1): AB0R87_02360 [XCT10521.1]
GH171 (1): AB0R87_01015 [XCT10269.1]
GHnc (1): AB0R87_14435 [XCT09224.1]
GT1 (1): AB0R87_15995 [XCT09516.1]
GT2 (13): AB0R87_13985 [XCT09161.1]; AB0R87_17435 [XCT09790.1]; AB0R87_17605 [XCT09824.1]; AB0R87_09835 [XCT08374.1]; AB0R87_15920 [XCT09503.1]; AB0R87_15935 [XCT09506.1]; AB0R87_02375 [XCT10524.1]; AB0R87_04280 [XCT10866.1]; AB0R87_17650 [XCT09832.1]; AB0R87_03730 [XCT10762.1]; AB0R87_16675 [XCT09646.1]; AB0R87_16475 [XCT09606.1]; AB0R87_03675 [XCT10752.1]
GT4 (5): AB0R87_15940 [XCT09507.1]; AB0R87_10280 (BshA) [XCT08459.1]; AB0R87_16500 [XCT09611.1]; AB0R87_15930 [XCT09505.1]; AB0R87_16470 [XCT11936.1]
GT26 (1): AB0R87_16580 [XCT09627.1]
GT28 (2): AB0R87_07425 (MurG) [XCT11440.1]; AB0R87_10000 [XCT08407.1]
GT51 (4): AB0R87_05100 [XCT11003.1]; AB0R87_17335 [XCT09770.1]; AB0R87_10215 [XCT08446.1]; AB0R87_14735 [XCT09279.1]
GT119 (6): AB0R87_17750 [XCT09849.1]; AB0R87_07420 (SpovE) [XCT11439.1]; AB0R87_14290 (FtsW) [XCT09197.1]; AB0R87_13500 [XCT09067.1]; AB0R87_07230 (FtsW) [XCT11406.1]; AB0R87_14285 (RodA) [XCT09196.1]
GT122 (1): AB0R87_15925 [XCT09504.1]
GTnc (3): AB0R87_03670 [XCT10751.1]; AB0R87_03680 [XCT10753.1]; AB0R87_17575 [XCT09818.1]
PL1 (1): AB0R87_18005 [XCT09898.1]
PL9 (1): AB0R87_17930 [XCT09883.1]
CE4 (8): AB0R87_04015 (PdaA) [XCT10815.1]; AB0R87_10080 [XCT08422.1]; AB0R87_04890 [XCT10965.1]; AB0R87_00965 (PdaB) [XCT10264.1]; AB0R87_15985 [XCT09515.1]; AB0R87_08255 [XCT11863.1]; AB0R87_11940 [XCT08773.1]; AB0R87_11900 [XCT08766.1]
CE7 (1): AB0R87_01915 [XCT10434.1]
CE8 (1): AB0R87_09425 [XCT08295.1]
CE9 (1): AB0R87_16175 (NagA) [XCT09549.1]
CE12 (1): AB0R87_04155 [XCT10841.1]
CE14 (1): AB0R87_10285 (Bshb1) [XCT08460.1]
CBM50 (7): AB0R87_12745 [XCT08925.1]; AB0R87_12605 (SafA) [XCT08898.1]; AB0R87_06860 [XCT11339.1]; AB0R87_10595 [XCT08522.1]; AB0R87_14430 [XCT09223.1]; AB0R87_06110 [XCT11194.1]; AB0R87_10560 [XCT08515.1]
CBM50+CBM50 (3): AB0R87_09615 [XCT08331.1]; AB0R87_04815 [XCT10950.1]; AB0R87_09700 [XCT08347.1]
CBM50+CBM50+GH18 (1): AB0R87_00120 [XCT10123.1]
CBM63 (1): AB0R87_10880 [XCT08577.1]

This is Bacillus pumilus JJ950.